Phenylalanine, tyrosine and tryptophan biosynthesis in Sutterella megalosphaeroides
Subsystem of 2259134.3 (emmamglass/Bacterial_Pathogens_GENRE_Database), a genome-scale metabolic model of Sutterella megalosphaeroides. It holds 10 reactions and 16 genes.
The model file names no subsystems; reactions are grouped by the subsystem or pathway that their identifiers have in BiGG, VMH, KEGG or MetaCyc, so a group may be only a fragment of its pathway.
Gene identifiers with a prefix, such as bot:CIT37_31085, appear to be sequence matches in KEGG and can belong to other species.

1. L-Arogenate hydro-lyase (decarboxylating) (rxn19253_c), EC 4.2.1.51, 4.2.1.91
   Pretyrosine + H+ -> L-Phenylalanine + H2O + CO2  (cytosol)
   Genes: bot:CIT37_31085 or dho:Dia5BBH33_14200 or abq:ABAZ39_06145 or sutt:SUTMEG_05340 or kok:KONIH1_22635 or cace:CACET_c30780 or ful:C4N20_13790 or acry:AC20117_03345

2. Shikimate 5-Dehydrogenase (rxn27110_c), EC 1.1.1.25, 1.1.1.282
   Shikimate + NADP <-> 3-Dehydroshikimate + NADPH + H+  (cytosol)
   Genes: ptp:RCA23_c30470 or puv:PUV_21100 or cap:CLDAP_13020

3. 3-DEHYDROQUINATE-DEHYDRATASE-RXN (rxn30580_c), EC 4.2.1.10
   5-Dehydroquinate <-> H2O + 3-Dehydroshikimate  (cytosol)
   Genes: puv:PUV_21100 or sutt:SUTMEG_08680

4. ANS (rxn38043_c), EC 4.1.3.27
   Chorismate + L-Glutamine -> Anthranilate + Pyruvate + L-Glutamate + H+  (cytosol)
   Genes: sen:SACE_5354

5. ANPRT (rxn38274_c), EC 2.4.2.18
   Anthranilate + PRPP -> N-5-phosphoribosyl-anthranilate + PPi + H+  (cytosol)
   Genes: daa:AKL17_1428

6. Chorismate Pyruvate-Lyase (Amino-Accepting; Anthranilate-Forming) (rxn32242_c), EC 4.1.3.27
   NH3 + Chorismate -> H2O + Pyruvate + H+ + Anthranilate  (cytosol)
   Genes: sen:SACE_5354

7. Chorismate Mutase (rxn33299_c), EC 5.4.99.5
   Chorismate -> Prephenate  (cytosol)
   Genes: sutt:SUTMEG_09480

8. Prephenate Dehydratase (rxn33346_c), EC 4.2.1.51, 4.2.1.91
   Prephenate + H+ -> Phenylpyruvate + H2O + CO2  (cytosol)
   Genes: bot:CIT37_31085 or dho:Dia5BBH33_14200 or abq:ABAZ39_06145 or sutt:SUTMEG_05340 or kok:KONIH1_22635 or cace:CACET_c30780 or ful:C4N20_13790 or acry:AC20117_03345

9. Prephenate Dehydrogenase (rxn33078_c), EC 1.3.1.12
   NAD + Prephenate -> NADH + CO2 + p-hydroxyphenylpyruvate  (cytosol)
   Genes: sutt:SUTMEG_09480

10. L-arogenate:2-oxoglutarate aminotransferase (rxn37694_c), EC 2.6.1.57, 2.6.1.78
   Oxaloacetate + Pretyrosine <-> L-Aspartate + Prephenate  (cytosol)
   Genes: sutt:SUTMEG_13210